# Glutathione metabolism - Pseudoalteromonas rubra
KEGG pathway prr00480
Organism: Pseudoalteromonas rubra (Prokaryotes > Bacteria > other Gammaproteobacteria > Pseudoalteromonas)
Derived from the reference map by orthology, which does not show that the pathway is active here.
Class: Metabolism > Metabolism of other amino acids

Reactions
- 5-Oxoproline => L-Glutamate. ATP + 5-Oxoproline + 2 H2O <=> ADP + Orthophosphate + L-Glutamate (R00251, EC 3.5.2.9). Catalysed by 5-oxoprolinase (ATP-hydrolysing) subunit A: AT705_24040; 5-oxoprolinase (ATP-hydrolysing) subunit B: AT705_01385; 5-oxoprolinase (ATP-hydrolysing) subunit C: AT705_01380.
- Glutathione => Cys-Gly + L-Glutamate. Glutathione + H2O <=> Cys-Gly + L-Glutamate (R00494, EC 3.4.19.13). Catalysed by gamma-glutamyltranspeptidase / glutathione hydrolase: AT705_02835.
- Glutathione + L-Amino acid => (5-L-Glutamyl)-L-amino acid + Cys-Gly. Glutathione + L-Amino acid <=> Cys-Gly + (5-L-Glutamyl)-L-amino acid (R01262, EC 2.3.2.2). Catalysed by gamma-glutamyltranspeptidase / glutathione hydrolase: AT705_02835.
- R-S-Glutathione => R-S-Cysteinylglycine + L-Glutamate. R-S-Glutathione + H2O <=> R-S-Cysteinylglycine + L-Glutamate (R03916, EC 2.3.2.2). Catalysed by gamma-glutamyltranspeptidase / glutathione hydrolase: AT705_02835.

Compounds on the reference map, across all species
NADPH; NADP+; Acetyl-CoA; L-Glutamate; Glycine; Glutathione; Ascorbate; L-Ornithine; L-Cysteine; Glutathione disulfide; Putrescine; L-Amino acid; Spermidine; gamma-L-Glutamyl-L-cysteine; Spermine; RX; Cys-Gly; Cadaverine; 5-Oxoproline; Trypanothione; R-S-Glutathione; Trypanothione disulfide; Bis-gamma-glutamylcystine; (5-L-Glutamyl)-L-amino acid; Dehydroascorbate; S-Substituted L-cysteine; S-Substituted N-acetyl-L-cysteine; R-S-Cysteinylglycine; Glutathionylspermidine; Glutathionylspermine; Bis(glutathionyl)spermine; Bis(glutathionyl)spermine disulfide; Aminopropylcadaverine; Glutathionylaminopropylcadaverine; Homotrypanothione; Homotrypanothione disulfide; Tryparedoxin; Tryparedoxin disulfide

Modules complete in this genome
- Glutathione biosynthesis, glutamate => glutathione (M00118)

Related pathways
- Arginine biosynthesis; Alanine, aspartate and glutamate metabolism; Cysteine and methionine metabolism; Taurine and hypotaurine metabolism; Cyanoamino acid metabolism
